One subsystem of 2026240.29 (emmamglass/ProbioticsAndWomensHealth), a genome-scale metabolic model of Klebsiella quasivariicola: 4 reactions and 9 genes.
The model file names no subsystems; reactions are grouped by the subsystem or pathway that their identifiers have in BiGG, VMH, KEGG or MetaCyc, so a group may be only a fragment of its pathway.
The model names genes by KEGG entries, such as mfol:DXT68_14260. These are probably homologs, not this organism's own genes.

reaction | equation | compartment | EC | gene rule | PMID
Beta-D-Glucosyl-2-Coumarinate Glucohydrolase | beta-D-Glucosyl-2-coumarinate + H2O ⇌ 2-Coumarinate + beta-D-Glucose | cytosol | 3.2.1.21 | mfol:DXT68_14260 or kqv:B8P98_09035 or lxy:O159_27230 or noa:BKM31_32915 or now:GBF35_11770 | -
phenylacrylic acid decarboxylase | 4-Coumarate + H+ → 4-Vinylphenol + CO2 | cytosol | 4.1.1.- | kqv:B8P98_08265 or kqv:B8P98_04210 or kpn:KPN_03098 | -
rxn02415 | Caffeate + H+ → 3,4-Dihydroxystyrene + CO2 | cytosol | 4.1.1.- | kqv:B8P98_08265 or kqv:B8P98_04210 or kpn:KPN_03098 | -
S-Adenosyl-L-Methionine:Caffeoyl-Coa 3-O-Methyltransferase | 5-Hydroxyferuloyl-CoA + S-Adenosyl-L-methionine ⇌ Sinapoyl-CoA + S-Adenosyl-homocysteine + H+ | cytosol | 2.1.1.104 | rrs:RoseRS_2965 | -

Genes: mfol:DXT68_14260, kqv:B8P98_09035, lxy:O159_27230, noa:BKM31_32915, now:GBF35_11770, kqv:B8P98_08265, kqv:B8P98_04210, kpn:KPN_03098, rrs:RoseRS_2965

Subsystem: Phenylpropanoid biosynthesis